Iron-sulfur cluster biosynthesis in Acinetobacter colistiniresistens

Class: Cofactor biosynthesis. Proteins placed by automatic annotation (unreviewed entries).

Member: cysteine desulfurase (EC 2.8.1.7). Genes: iscS (F889_01108, N9PPF8)
  (sulfur carrier)-H + L-cysteine = (sulfur carrier)-SH + L-alanine [RHEA:43892]
